# Cornified envelope formation - Mandrillus leucophaeus (drill)
KEGG pathway mleu04382
Organism: Mandrillus leucophaeus (drill) (Eukaryotes > Animals > Mammals > Primates)
The steps and any description are KEGG's general ones. This genome's genes are matched to them by orthology.
Class: Organismal Systems > Development and regeneration

Interactions and regulation (reference wiring, genes placed by orthology)
* Key: -> activation, -| inhibition, => induced expression, =| repressed expression, --- binding, -+- dissociation, ..> indirect effect, -/- lost interaction, ... state change.
* Ultra-long-chain omega-hydroxy fatty acid --- the complex of KRT79 group (KRT79, KRT78, KRT4, KRT3, KRT76, KRT75, KRT6A, KRT5, KRT71, KRT74, KRT72, KRT73, KRT2, KRT1, KRT82, KRT84, KRT85, KRT80, KRT7, 105528309 [KRT2], 105528319 [KRT2], 105528330 [KRT2], 105528345 [KRT2], 105536269 [KRT2], 105555176 [KRT2], 105555360 [KRT2]) + DSG1 group (DSG1, DSG2, DSG3, DSG4)

Genes
* SPTLC2 (105545359): serine palmitoyltransferase 2 [K00654; EC 2.3.1.50]
* SPTLC1 (105547547): serine palmitoyltransferase 1 isoform X1 [K00654; EC 2.3.1.50]
* SPTLC3 (105552996): serine palmitoyltransferase 3 [K00654; EC 2.3.1.50]
* UGCG (105548436): ceramide glucosyltransferase [K00720; EC 2.4.1.80]
* 105544841: glucosylceramidase isoform X1 [K01201; EC 3.2.1.45]
* FURIN (105538489): furin [K01349; EC 3.4.21.75]
* CAPN1 (105549135): calpain-1 [K01367; EC 3.4.22.52]
* BLMH (105547018): bleomycin hydrolase [K01372; EC 3.4.22.40]
* PADI6 (105552722): protein-arginine deiminase [K01481; EC 3.5.3.15]
* PADI1 (105552724): protein-arginine deiminase [K01481; EC 3.5.3.15]
* PADI3 (105552725): protein-arginine deiminase [K01481; EC 3.5.3.15]
* PADI2 (105552726): protein-arginine deiminase [K01481; EC 3.5.3.15]
* HAL (105546973): histidine ammonia-lyase isoform X1 [K01745; EC 4.3.1.3]
* PPP2R1A (105528891): serine/threonine-protein phosphatase 2A 65 kDa regulatory subunit A alpha isoform [K03456]
* PPP2R1B (105537397): serine/threonine-protein phosphatase 2A 65 kDa regulatory subunit A beta isoform isoform X1 [K03456]
* PPP2R2D (105540292): serine/threonine-protein phosphatase 2A 55 kDa regulatory subunit B delta isoform isoform X1 [K04354]
* PPP2R2A (105542334): serine/threonine-protein phosphatase 2A 55 kDa regulatory subunit B alpha isoform isoform X1 [K04354]
* PPP2R2B (105554910): serine/threonine-protein phosphatase 2A 55 kDa regulatory subunit B beta isoform isoform X1 [K04354]
* PPP2R2C (105555283): protein phosphatase 2, regulatory subunit B, gamma isoform X1 [K04354]
* PPP2CA (105531324): serine/threonine-protein phosphatase 2A catalytic subunit alpha isoform [K04382; EC 3.1.3.16]
* PPP2CB (105537996): serine/threonine-protein phosphatase 2A catalytic subunit beta isoform [K04382; EC 3.1.3.16]
* CASP14 (105540085): caspase 14 [K04401; EC 3.4.22.-]
* KDSR (105535164): 3-ketodihydrosphingosine reductase [K04708; EC 1.1.1.102]
* TGM3 (105535408): transglutaminase 3 [K05620; EC 2.3.2.13]
* TGM5 (105546132): transglutaminase 5 [K05622; EC 2.3.2.13]
* ABCA12 (105530368): ATP-binding cassette, subfamily A (ABC1), member 12 [K05646]
* TJP1 (105550764): tight junction protein 1 [K05701]
* CLDN20 (105527880): claudin-20 [K06087]
* CLDN34 (105529649): claudin 34 [K06087]
* CLDN2 (105532312): claudin-2 [K06087]
* CLDN23 (105532563): claudin-23 [K06087]
* CLDN3 (105536859): claudin-3 [K06087]
* CLDN4 (105536860): claudin-4 isoform X1 [K06087]
* CLDN25 (105537429): LOW QUALITY PROTEIN: putative claudin-25 [K06087]
* CLDN16 (105540662): claudin-16 [K06087]
* CLDN1 (105540663): claudin-1 [K06087]
* CLDN18 (105540932): claudin-18 isoform X1 [K06087]
* CLDN6 (105541543): claudin-6 [K06087]
* CLDN9 (105541544): claudin-9 [K06087]
* CLDN15 (105543345): claudin-15 [K06087]
* CLDN5 (105543862): claudin-5 [K06087]
* CLDN14 (105544997): claudin-14 [K06087]
* CLDN11 (105549686): claudin-11 isoform X1 [K06087]
* CLDN7 (105549898): claudin-7 isoform X1 [K06087]
* CLDN12 (105550932): claudin-12 [K06087]
* CLDN10 (105551422): claudin-10 isoform X1 [K06087]
* CLDN8 (105553663): claudin-8 [K06087]
* CLDN17 (105553664): claudin-17 [K06087]
* CLDN22 (105553941): claudin-22 [K06087]
* CLDN24 (105553945): putative claudin-24 [K06087]
* CLDN19 (105555038): claudin-19 isoform X1 [K06087]
* OCLN (105543373): occludin [K06088]
* COL4A6 (105541413): collagen alpha-6(IV) chain isoform X1 [K06237]
* COL4A5 (105541512): collagen alpha-5(IV) chain [K06237]
* COL4A3 (105543172): collagen alpha-3(IV) chain [K06237]
* COL4A4 (105543173): collagen alpha-4(IV) chain [K06237]
* COL4A1 (105546552): collagen alpha-1(IV) chain [K06237]
* COL4A2 (105546564): collagen alpha-2(IV) chain [K06237]
* LAMA3 (105545233): laminin subunit alpha-3 isoform X1 [K06240]
* LAMA5 (105548407): LOW QUALITY PROTEIN: laminin subunit alpha-5 [K06240]
* LAMB3 (105536421): laminin subunit beta-3 [K06244]
* LAMC2 (105550424): laminin subunit gamma-2 [K06246]
* ITGA6 (105548065): integrin alpha-6 isoform X1 [K06485]
* ITGB4 (105528575): integrin beta-4 [K06525]
* DSG1 (105535334): desmoglein 1 [K07596]
* DSG2 (105535368): desmoglein-2 [K07597]
* DSG3 (105535336): desmoglein 3 [K07598]
* DSG4 (105535335): desmoglein 4 [K07599]
* DSC1 (105535333): desmocollin 1 [K07600]
* COL17A1 (105537846): collagen type XVII alpha [K07603]
* KRT18 (105528280): keratin, type I cytoskeletal 18 [K07604]
* 105531913: keratin, type I cytoskeletal 18-like [K07604]
* 105537251: keratin, type I cytoskeletal 18-like [K07604]
* 105550866: keratin, type I cytoskeletal 18 [K07604]
* KRT20 (105552979): keratin, type I cytoskeletal 20 [K07604]
* KRT23 (105552980): keratin, type I cytoskeletal 23 isoform X1 [K07604]
* KRT39 (105552982): keratin, type I cytoskeletal 39 [K07604]
* KRT40 (105552983): keratin, type I cytoskeletal 40 [K07604]
* 105553005: keratin, type I cuticular Ha3-I [K07604]
* KRT33B (105553006): keratin, type I cuticular Ha3-II [K07604]
* KRT34 (105553007): keratin, type I cuticular Ha4 [K07604]
* KRT31 (105553008): keratin, type I cuticular Ha1 isoform X1 [K07604]
* 105553010: keratin, type I cuticular Ha7-like [K07604]
* KRT37 (105553012): keratin, type I cuticular Ha7 [K07604]
* KRT38 (105553013): keratin, type I cuticular Ha8 [K07604]
* KRT32 (105553014): keratin, type I cuticular Ha2 [K07604]
* KRT35 (105553016): keratin, type I cuticular Ha5 [K07604]
* KRT36 (105553017): keratin, type I cuticular Ha6 [K07604]
* KRT13 (105553018): keratin, type I cytoskeletal 13 isoform X1 [K07604]
* KRT15 (105553019): keratin, type I cytoskeletal 15 [K07604]
* KRT19 (105553020): keratin, type I cytoskeletal 19 [K07604]
* KRT9 (105553021): keratin, type I cytoskeletal 9 [K07604]
* 105553022: keratin, type I cytoskeletal 16 isoform X1 [K07604]
* 105553024: keratin, type I cytoskeletal 17 [K07604]
* KRT10 (105553025): keratin, type I cytoskeletal 10 isoform X1 [K07604]
* KRT28 (105553026): keratin, type I cytoskeletal 28 [K07604]
* KRT27 (105553027): keratin, type I cytoskeletal 27 isoform X1 [K07604]
* KRT25 (105553028): keratin, type I cytoskeletal 25 [K07604]
* 105553029: keratin, type I cytoskeletal 24 [K07604]
* KRT12 (105553087): keratin, type I cytoskeletal 12 [K07604]
* KRT26 (105553090): keratin, type I cytoskeletal 26 [K07604]
* 105528309: LOW QUALITY PROTEIN: intermediate filament protein ON3-like [K07605]
* 105528319: LOW QUALITY PROTEIN: keratin, type II cuticular Hb5-like [K07605]
* 105528330: keratin, type II cuticular Hb1-like [K07605]
* 105528345: keratin, type II cuticular Hb1-like [K07605]
* 105536269: LOW QUALITY PROTEIN: keratin, type II cytoskeletal 8-like [K07605]
* KRT79 (105555097): keratin, type II cytoskeletal 79 isoform X1 [K07605]
* KRT78 (105555104): keratin, type II cytoskeletal 78 isoform X1 [K07605]
* KRT4 (105555129): keratin, type II cytoskeletal 4 [K07605]
* KRT3 (105555140): keratin, type II cytoskeletal 3 isoform X1 [K07605]
* KRT76 (105555149): keratin, type II cytoskeletal 2 oral [K07605]
* KRT75 (105555169): keratin, type II cytoskeletal 75 [K07605]
* 105555176: keratin, type II cytoskeletal 6C [K07605]
* KRT6A (105555185): keratin, type II cytoskeletal 6A [K07605]
* KRT5 (105555196): keratin, type II cytoskeletal 5 isoform X1 [K07605]
* KRT71 (105555220): keratin, type II cytoskeletal 71 [K07605]
* KRT74 (105555228): keratin, type II cytoskeletal 74 [K07605]
* KRT72 (105555239): keratin, type II cytoskeletal 72 isoform X1 [K07605]
* KRT73 (105555259): keratin, type II cytoskeletal 73 [K07605]
* KRT2 (105555263): keratin, type II cytoskeletal 2 epidermal isoform X1 [K07605]
* KRT1 (105555281): keratin, type II cytoskeletal 1 isoform X1 [K07605]
* KRT82 (105555307): keratin, type II cuticular Hb2 [K07605]
* KRT84 (105555317): keratin, type II cuticular Hb4 [K07605]
* KRT85 (105555326): keratin, type II cuticular Hb5 isoform X1 [K07605]
* KRT80 (105555338): keratin, type II cytoskeletal 80 isoform X1 [K07605]
* KRT7 (105555348): keratin, type II cytoskeletal 7 [K07605]
* 105555360: keratin, type II cuticular Hb3 [K07605]
* ALOX12B (105549853): arachidonate 12-lipoxygenase (R-type) [K08021; EC 1.13.11.-]
* PRSS8 (105541467): prostasin [K08664; EC 3.4.21.-]
* ST14 (105530642): suppressor of tumorigenicity protein 14 [K08670; EC 3.4.21.109]
* PCSK6 (105528500): proprotein convertase subtilisin/kexin type 6 [K08672; EC 3.4.21.-]
* EPHX2 (105542346): soluble epoxide hydrolase / lipid-phosphate phosphatase [K08726; EC 3.3.2.10, 3.1.3.76]
* SLC27A4 (105545101): long-chain fatty acid transport protein 4 [K08745; EC 6.2.1.-]
* SLC27A1 (105547507): long-chain fatty acid transport protein 1 [K08745; EC 6.2.1.-]
* JUP (105552975): junction plakoglobin [K10056]
* ELOVL1 (105555057): elongation of very long chain fatty acids protein 1 isoform X1 [K10247; EC 2.3.1.199]
* ELOVL4 (105531402): elongation of very long chain fatty acids protein 4 [K10249; EC 2.3.1.199]
* DSP (105546480): desmoplakin [K10381]
* DST (105555241): dystonin [K10382]
* EVPL (105541377): envoplakin [K10383]
* FLG2 (105534785): filaggrin [K10384]
* PPL (105538581): periplakin [K10386]
* PKP1 (105547123): plakophilin 1 [K10387]
* PLEC (105536355): plectin [K10388]
* PPP2R3C (105550174): serine/threonine-protein phosphatase 2A regulatory subunit B'' subunit gamma [K11583]
* PPP2R3A (105553868): serine/threonine-protein phosphatase 2A regulatory subunit B'' subunit alpha isoform X1 [K11583]
* PPP2R5A (105536391): serine/threonine-protein phosphatase 2A 56 kDa regulatory subunit alpha isoform [K11584]
* PPP2R5E (105538435): serine/threonine-protein phosphatase 2A 56 kDa regulatory subunit epsilon isoform isoform X1 [K11584]
* PPP2R5D (105544321): serine/threonine-protein phosphatase 2A 56 kDa regulatory subunit delta isoform isoform X1 [K11584]
* PPP2R5C (105547866): serine/threonine-protein phosphatase 2A 56 kDa regulatory subunit gamma isoform isoform X1 [K11584]
* PPP2R5B (105549120): serine/threonine-protein phosphatase 2A 56 kDa regulatory subunit beta isoform [K11584]
* 105551588: serine/threonine-protein phosphatase 2A 56 kDa regulatory subunit gamma isoform-like isoform X1 [K11584]
* PKP2 (105530190): plakophilin-2 [K12642]
* ABHD5 (105530514): abhydrolase domain-containing protein 5 [K13699; EC 2.3.1.51]
* COL7A1 (105540382): collagen type VII alpha [K16628]
* PNPLA1 (105544224): omega-hydroxyceramide transacylase [K16813; EC 2.3.1.296]
* GBA2 (105539714): non-lysosomal glucosylceramidase isoform X1 [K17108; EC 3.2.1.45]
* S100A10 (105534706): protein S100-A10 isoform X1 [K17274]
* TCHH (105534703): trichohyalin [K18626]
* ALOXE3 (105549852): hydroperoxy icosatetraenoate dehydratase/isomerase [K18684; EC 4.2.1.152, 5.4.4.7]
* S100A8 (105530582): protein S100-A8 [K21127]
* S100A9 (105530578): protein S100-A9 [K21128]
* EPHX3 (105540090): epoxide hydrolase 3 [K22368; EC 3.3.2.10]
* CDSN (105533266): corneodesmosin [K23457]
* 105533270: corneodesmosin [K23457]
* S100A1 (105530589): protein S100-A1 [K23758]
* 105530587: protein S100-A4 [K23761]
* S100A5 (105530586): protein S100-A5 [K23762]
* S100A6 (105530585): protein S100-A6 [K23764]
* S100A13 (105530590): protein S100-A11/13 [K23765]
* 105531400: protein S100-A11/13 [K23765]
* S100A11 (105534705): protein S100-A11/13 [K23765]
* S100A12 (105530579): protein S100-A12 [K23766]
* S100A16 (105530592): protein S100-A16 [K23768]
* TCHHL1 (105534704): trichohyalin-like protein 1 [K23769]
* SDR9C7 (105545553): short-chain dehydrogenase/reductase family 9C member 7 [K24425; EC 1.1.1.-]
* ASPRV1 (105543212): retroviral-like aspartic protease 1 [K24552; EC 3.4.23.-]
* 105543213: retroviral-like aspartic protease 1 [K24552; EC 3.4.23.-]
* CERS3 (105528481): ceramide synthase 3 [K24622; EC 2.3.1.297, 2.3.1.298]
* SPRR4 (105540282): small proline-rich protein 4 [K28331]
* LCE5A (105540429): late cornified envelope protein 5A [K28332]
* KAZN (105529605): kazrin [K28344]
* PKP3 (105530805): plakophilin 3 [K28841]
